Purine biosynthesis in Saccharibacillus brassicae ATSA2

Genome GCF_006542275.1 (Bacilli); 18 of 20 orthologous groups present.

- PurF, Glutamine phosphoribosylpyrophosphate amidotransferase (COG0034; EC 2.4.2.14): FFV09_RS14250 (WP_141448441.1, 491 aa)
- PurD, Phosphoribosylamine-glycine ligase (COG0151; EC 6.3.4.13): FFV09_RS14275 (WP_141448445.1, 426 aa)
- PurN, Folate-dependent phosphoribosylglycinamide formyltransferase (COG0299; EC 2.1.2.2): FFV09_RS14260 (WP_170315153.1, 213 aa)
- PurT, Formate-dependent phosphoribosylglycinamide formyltransferase (COG0027; EC 2.1.2.-): FFV09_RS00365 (WP_141445833.1, 396 aa)
- PurU, Formyltetrahydrofolate hydrolase (COG0788; EC 3.5.1.10): FFV09_RS17075 (WP_141448942.1, 299 aa)
- PurL1, Phosphoribosylformylglycinamidine (FGAM) synthase, synthetase domain (COG0046; EC 6.3.5.3): FFV09_RS14245 (WP_141448440.1, 753 aa)
- PurL2, Phosphoribosylformylglycinamidine (FGAM) synthase, glutamine amidotransferase domain (COG0047; EC 6.3.5.3): FFV09_RS14240 (WP_141448439.1, 229 aa)
- PurS, Phosphoribosylformylglycinamidine (FGAM) synthase, PurS subunit (COG1828; EC 6.3.5.3): FFV09_RS14235 (WP_141448438.1, 80 aa)
- PurM, Phosphoribosylaminoimidazole (AIR) synthetase (COG0150; EC 6.3.3.1): FFV09_RS14255 (WP_141448442.1, 346 aa)
- PurK, Phosphoribosylaminoimidazole carboxylase (NCAIR synthetase) (COG0026; EC 6.3.4.18): FFV09_RS14220 (WP_246098347.1, 416 aa)
- PurE, Phosphoribosylcarboxyaminoimidazole (NCAIR) mutase (COG0041; EC 5.4.99.18): FFV09_RS14215 (WP_141448435.1, 160 aa)
- PurC, Phosphoribosylaminoimidazole-succinocarboxamide (SAICAR) synthase (COG0152; EC 6.3.2.6): FFV09_RS14230 (WP_141448437.1, 301 aa)
- PurB, Adenylosuccinate lyase (COG0015; EC 4.3.2.2): FFV09_RS14225 (WP_141448436.1, 432 aa)
- PurH, Phosphoribosylaminoimidazolecarboxamide formyltransferase (AICAR transformylase) (COG0138; EC 2.1.2.3): FFV09_RS14270 (WP_141448444.1, 515 aa)
- PurA, Adenylosuccinate synthase (COG0104; EC 6.3.4.4): FFV09_RS10465 (WP_141447784.1, 428 aa)
- GuaB, IMP dehydrogenase/GMP reductase (COG0516; EC 1.1.1.205): FFV09_RS11020 (WP_141447878.1, 485 aa)
- GuaA1, GMP synthase, glutamine amidotransferase domain (COG0518; EC 6.3.5.2): FFV09_RS14100 (WP_141448421.1, 512 aa)
- GuaA2, GMP synthase, PP-ATPase domain/subunit (COG0519; EC 6.3.5.2): FFV09_RS14100 (WP_141448421.1, 512 aa)
Not found in this genome: PurP (COG1759), PurO (COG3363)
